DTDP-L-rhamnose biosynthesis in Chryseobacterium limigenitum

Class: Carbohydrate biosynthesis. Proteins placed by automatic annotation (unreviewed entries).

Member: dTDP-4-dehydrorhamnose 3,5-epimerase (EC 5.1.3.13). Genes: SAMN05216324_103154 (A0A1K2IIR1)
  dTDP-4-dehydro-6-deoxy-alpha-D-glucose = dTDP-4-dehydro-beta-L-rhamnose [RHEA:16969]
Member: dTDP-4-dehydrorhamnose reductase (EC 1.1.1.133). Genes: SAMN05216324_13317 (A0A1K2IXK4)
  dTDP-beta-L-rhamnose + NADP(+) = dTDP-4-dehydro-beta-L-rhamnose + NADPH + H(+) [RHEA:21796]
